One subsystem of EMBL GEMs Bartonella henselae str Houston 1, a genome-scale metabolic model of Bartonella henselae str Houston 1: 3 reactions and 2 genes.
The model file names no subsystems; reactions are grouped by the subsystem or pathway that their identifiers have in BiGG, VMH, KEGG or MetaCyc, so a group may be only a fragment of its pathway.

reaction | equation | compartment | EC | gene rule | PMID
Acetyl-CoA synthetase | Acetate + ATP + CoA -> Acetyl-CoA + AMP + Diphosphate | cytosol | 6.2.1.1 | acs [WP_011181307_1] | -
Lactate racemase | L-Lactate <-> D-Lactate | cytosol | 5.1.2.1 | - | -
Oxaloacetate decarboxylase | H+ + Oxaloacetate -> CO2 + Pyruvate | cytosol | 4.1.1.3 | eda [WP_011181093_1] | -

Genes: acs, eda

Subsystem: Pyruvate metabolism